# Peptidoglycan biosynthesis - Pseudomonas brenneri
KEGG pathway pbre00550
Organism: Pseudomonas brenneri (Prokaryotes > Bacteria > other Gammaproteobacteria > Pseudomonas)
Projected from a reference pathway through KEGG orthologs, so not all of it need apply to this organism.
Class: Metabolism > Glycan biosynthesis and metabolism

[Reactions]
  UDP-N-acetyl-alpha-D-glucosamine => UDP-N-acetyl-3-(1-carboxyvinyl)-D-glucosamine. Phosphoenolpyruvate + UDP-N-acetyl-alpha-D-glucosamine <=> UDP-N-acetyl-3-(1-carboxyvinyl)-D-glucosamine + Orthophosphate (R00660, EC 2.5.1.7). Catalysed by UDP-N-acetylglucosamine 1-carboxyvinyltransferase: murA (QDY63_24595).
  UDP-N-acetyl-3-(1-carboxyvinyl)-D-glucosamine => UDP-N-acetylmuramate. UDP-N-acetylmuramate + NAD+ <=> UDP-N-acetyl-3-(1-carboxyvinyl)-D-glucosamine + NADH + H+ (R03191, EC 1.3.1.98). Catalysed by UDP-N-acetylmuramate dehydrogenase: murB (QDY63_21625).
  UDP-N-acetylmuramate => UDP-N-acetylmuramoyl-L-alanine. ATP + UDP-N-acetylmuramate + L-Alanine <=> ADP + Orthophosphate + UDP-N-acetylmuramoyl-L-alanine (R03193, EC 6.3.2.8). Catalysed by UDP-N-acetylmuramate--alanine ligase: murC (QDY63_24365).
  UDP-N-acetylmuramoyl-L-alanine => UDP-N-acetylmuramoyl-L-alanyl-D-glutamate. ATP + UDP-N-acetylmuramoyl-L-alanine + D-Glutamate <=> ADP + Orthophosphate + UDP-N-acetylmuramoyl-L-alanyl-D-glutamate (R02783, EC 6.3.2.9). Catalysed by UDP-N-acetylmuramoylalanine--D-glutamate ligase: murD (QDY63_24380).
  UDP-N-acetylmuramoyl-L-alanyl-gamma-D-glutamyl-L-lysine + D-Alanyl-D-alanine => UDPMurNAc(oyl-L-Ala-D-gamma-Glu-L-Lys-D-Ala-D-Ala). ATP + UDP-N-acetylmuramoyl-L-alanyl-gamma-D-glutamyl-L-lysine + D-Alanyl-D-alanine <=> ADP + Orthophosphate + UDPMurNAc(oyl-L-Ala-D-gamma-Glu-L-Lys-D-Ala-D-Ala) (R04573, EC 6.3.2.10). Catalysed by UDP-N-acetylmuramoyl-tripeptide--D-alanyl-D-alanine ligase: murF (QDY63_24390).
  UDPMurNAc(oyl-L-Ala-D-gamma-Glu-L-Lys-D-Ala-D-Ala) + di-trans,poly-cis-Undecaprenyl phosphate => MurAc(oyl-L-Ala-D-gamma-Glu-L-Lys-D-Ala-D-Ala)-diphospho-undecaprenol. UDPMurNAc(oyl-L-Ala-D-gamma-Glu-L-Lys-D-Ala-D-Ala) + di-trans,poly-cis-Undecaprenyl phosphate <=> UMP + MurAc(oyl-L-Ala-D-gamma-Glu-L-Lys-D-Ala-D-Ala)-diphospho-undecaprenol (R05629, EC 2.7.8.13). Catalysed by phospho-N-acetylmuramoyl-pentapeptide-transferase: mraY (QDY63_24385).
  MurAc(oyl-L-Ala-D-gamma-Glu-L-Lys-D-Ala-D-Ala)-diphospho-undecaprenol => Undecaprenyl-diphospho-N-acetylmuramoyl-(N-acetylglucosamine)-L-alanyl-gamma-D-glutamyl-L-lysyl-D-alanyl-D-alanine. MurAc(oyl-L-Ala-D-gamma-Glu-L-Lys-D-Ala-D-Ala)-diphospho-undecaprenol + UDP-N-acetyl-alpha-D-glucosamine <=> Undecaprenyl-diphospho-N-acetylmuramoyl-(N-acetylglucosamine)-L-alanyl-gamma-D-glutamyl-L-lysyl-D-alanyl-D-alanine + UDP (R05662, EC 2.4.1.227). Catalysed by UDP-N-acetylglucosamine--N-acetylmuramyl-(pentapeptide) pyrophosphoryl-undecaprenol N-acetylglucosamine transferase: murG (QDY63_24370).
  UDP-N-acetylmuramoyl-L-alanyl-D-glutamate => UDP-N-acetylmuramoyl-L-alanyl-gamma-D-glutamyl-meso-2,6-diaminopimelate. ATP + UDP-N-acetylmuramoyl-L-alanyl-D-glutamate + meso-2,6-Diaminoheptanedioate <=> ADP + Orthophosphate + UDP-N-acetylmuramoyl-L-alanyl-gamma-D-glutamyl-meso-2,6-diaminopimelate (R02788, EC 6.3.2.13). Catalysed by UDP-N-acetylmuramoyl-L-alanyl-D-glutamate--2,6-diaminopimelate ligase: QDY63_24395.
  UDP-N-acetylmuramoyl-L-alanyl-gamma-D-glutamyl-meso-2,6-diaminopimelate + D-Alanyl-D-alanine => UDP-N-acetylmuramoyl-L-alanyl-D-glutamyl-6-carboxy-L-lysyl-D-alanyl-D-alanine. ATP + UDP-N-acetylmuramoyl-L-alanyl-gamma-D-glutamyl-meso-2,6-diaminopimelate + D-Alanyl-D-alanine <=> ADP + Orthophosphate + UDP-N-acetylmuramoyl-L-alanyl-D-glutamyl-6-carboxy-L-lysyl-D-alanyl-D-alanine (R04617, EC 6.3.2.10). Catalysed by UDP-N-acetylmuramoyl-tripeptide--D-alanyl-D-alanine ligase: murF.
  UDP-N-acetylmuramoyl-L-alanyl-D-glutamyl-6-carboxy-L-lysyl-D-alanyl-D-alanine + di-trans,poly-cis-Undecaprenyl phosphate => Undecaprenyl-diphospho-N-acetylmuramoyl-L-alanyl-D-glutamyl-meso-2,6-diaminopimeloyl-D-alanyl-D-alanine. UDP-N-acetylmuramoyl-L-alanyl-D-glutamyl-6-carboxy-L-lysyl-D-alanyl-D-alanine + di-trans,poly-cis-Undecaprenyl phosphate <=> UMP + Undecaprenyl-diphospho-N-acetylmuramoyl-L-alanyl-D-glutamyl-meso-2,6-diaminopimeloyl-D-alanyl-D-alanine (R05630, EC 2.7.8.13). Catalysed by phospho-N-acetylmuramoyl-pentapeptide-transferase: mraY.
  Undecaprenyl-diphospho-N-acetylmuramoyl-L-alanyl-D-glutamyl-meso-2,6-diaminopimeloyl-D-alanyl-D-alanine => Undecaprenyl-diphospho-N-acetylmuramoyl-(N-acetylglucosamine)-L-alanyl-D-glutamyl-meso-2,6-diaminopimeloyl-D-alanyl-D-alanine. Undecaprenyl-diphospho-N-acetylmuramoyl-L-alanyl-D-glutamyl-meso-2,6-diaminopimeloyl-D-alanyl-D-alanine + UDP-N-acetyl-alpha-D-glucosamine <=> Undecaprenyl-diphospho-N-acetylmuramoyl-(N-acetylglucosamine)-L-alanyl-D-glutamyl-meso-2,6-diaminopimeloyl-D-alanyl-D-alanine + UDP (R05032, EC 2.4.1.227). Catalysed by UDP-N-acetylglucosamine--N-acetylmuramyl-(pentapeptide) pyrophosphoryl-undecaprenol N-acetylglucosamine transferase: murG.
  UDP-N-acetyl-3-(1-carboxyvinyl)-D-glucosamine => UDP-N-acetylmuramate. UDP-N-acetylmuramate + NADP+ <=> UDP-N-acetyl-3-(1-carboxyvinyl)-D-glucosamine + NADPH + H+ (R03192, EC 1.3.1.98). Catalysed by UDP-N-acetylmuramate dehydrogenase: murB.
  D-Alanine <=> D-Alanyl-D-alanine. ATP + 2 D-Alanine <=> ADP + Orthophosphate + D-Alanyl-D-alanine (R01150, EC 6.3.2.4). Catalysed by D-alanine-D-alanine ligase: ddlA (QDY63_05565), QDY63_24360.
  trans,trans-Farnesyl diphosphate => di-trans,poly-cis-Undecaprenyl diphosphate. trans,trans-Farnesyl diphosphate + 8 Isopentenyl diphosphate <=> di-trans,poly-cis-Undecaprenyl diphosphate + 8 Diphosphate (R06447, EC 2.5.1.31). Catalysed by undecaprenyl diphosphate synthase: uppS (QDY63_07235).
  di-trans,poly-cis-Undecaprenyl diphosphate => di-trans,poly-cis-Undecaprenyl phosphate. di-trans,poly-cis-Undecaprenyl diphosphate + H2O <=> di-trans,poly-cis-Undecaprenyl phosphate + Orthophosphate (R05627, EC 3.6.1.27). Catalysed by undecaprenyl-diphosphatase: QDY63_15310.

[Other genes on the map]
  mtgA (QDY63_28215): (GenBank) monofunctional biosynthetic peptidoglycan transglycosylase [K03814; EC 2.4.99.28]
  QDY63_03360: penicillin-binding protein 1A [K05366; EC 2.4.99.28, 3.4.16.4]
  mrcB (QDY63_05360): (GenBank) penicillin-binding protein 1B [K05365; EC 2.4.99.28, 3.4.16.4]
  pbpC (QDY63_04475): (GenBank) peptidoglycan glycosyltransferase PbpC [K05367; EC 2.4.99.28]
  ftsW (QDY63_24375): (GenBank) putative lipid II flippase FtsW [K03588; EC 2.4.99.28]
  rodA (QDY63_25910): (GenBank) rod shape-determining protein RodA [K05837; EC 2.4.99.28]
  mrdA (QDY63_19170): (GenBank) penicillin-binding protein 2 [K05515; EC 3.4.16.4]
  mrdA (QDY63_25915): (GenBank) penicillin-binding protein 2 [K05515; EC 3.4.16.4]
  QDY63_24400: penicillin-binding protein 2 [K03587; EC 3.4.16.4]
  QDY63_25895: D-alanyl-D-alanine carboxypeptidase [K07258; EC 3.4.16.4]
  dacB (QDY63_06170): (GenBank) D-alanyl-D-alanine carboxypeptidase/D-alanyl-D-alanine-endopeptidase [K07259; EC 3.4.16.4, 3.4.21.-]
  dacB (QDY63_21010): (GenBank) D-alanyl-D-alanine carboxypeptidase/D-alanyl-D-alanine-endopeptidase [K07259; EC 3.4.16.4, 3.4.21.-]
